Organism: Glycine max
Source: MapMan bin assignment (PLAZA 5.0)

Assembly factor (3):
- LOC100797218 (ribosome biogenesis protein BRX1 homolog 1)
- LOC100797887 (ribosome biogenesis protein BRX1-like)
- LOC100796135 (ribosome biogenesis protein BRX1-like)

Cleavage factor (2):
- LOC100527125 (uncharacterized LOC100527125)
- LOC100802777 (uncharacterized LOC100802777)

Processing endonuclease (2):
- LOC100785714 (RNA-binding NOB1-like protein)
- LOC100800291 (RNA-binding NOB1-like protein)

MapMan bin: Protein biosynthesis > ribosome biogenesis > rRNA biosynthesis > ITS1 rRNA removal
Identifier: 17.1.1.8
Parent bin: Protein biosynthesis > ribosome biogenesis > rRNA biosynthesis
Child terms with annotated genes: Protein biosynthesis > ribosome biogenesis > rRNA biosynthesis > ITS1 rRNA removal > assembly factor (BRX1) (3); Protein biosynthesis > ribosome biogenesis > rRNA biosynthesis > ITS1 rRNA removal > pre-rRNA cleavage factor (SLX9) (2); Protein biosynthesis > ribosome biogenesis > rRNA biosynthesis > ITS1 rRNA removal > pre-rRNA processing endonuclease (NOB1) (2)
